# Phosphatidylinositol signaling system - Strigops habroptila (Kakapo)
KEGG pathway shab04070
Organism: Strigops habroptila (Kakapo) (Eukaryotes > Animals > Birds > Psittaciformes)
Projected from a reference pathway through KEGG orthologs, so not all of it need apply to this organism.
Class: Environmental Information Processing > Signal transduction

Reactions
  1D-myo-Inositol 3-phosphate => myo-Inositol. 1D-myo-Inositol 3-phosphate + H2O <=> myo-Inositol + Orthophosphate (R01187, EC 3.1.3.25). Catalysed by myo-inositol-1(or 4)-monophosphatase: IMPA1 (115604508), IMPA2 (115610862).
  1-Phosphatidyl-D-myo-inositol => 1,2-Diacyl-sn-glycerol + Inositol 1-phosphate. 1-Phosphatidyl-D-myo-inositol + H2O <=> Inositol 1-phosphate + 1,2-Diacyl-sn-glycerol (R03332, EC 3.1.4.11). Catalysed by phosphatidylinositol phospholipase C, gamma-1: 115613957, PLCG1 (115615084); phosphatidylinositol phospholipase C, delta: PLCD4 (115607818), PLCD1 (115608683), PLCD3 (115617757); phosphatidylinositol phospholipase C, beta: PLCB2 (115606933), PLCB4 (115609999), PLCB1 (115610001); phosphatidylinositol phospholipase C, gamma-2: PLCG2 (115619893); phosphatidylinositol phospholipase C, epsilon: PLCE1 (115608812); phosphatidylinositol phospholipase C, zeta: PLCZ1 (115605170).
  Inositol 1-phosphate => myo-Inositol. Inositol 1-phosphate + H2O <=> myo-Inositol + Orthophosphate (R01185, EC 3.1.3.25). Catalysed by myo-inositol-1(or 4)-monophosphatase: IMPA1, IMPA2.
  1,2-Diacyl-sn-glycerol => Phosphatidate. ATP + 1,2-Diacyl-sn-glycerol <=> ADP + Phosphatidate (R02240, EC 2.7.1.107). Catalysed by diacylglycerol kinase (ATP): DGKH (115604020), DGKI (115605924), DGKZ (115606879), 115611751, DGKD (115612088), 115613295, DGKB (115615288), DGKE (115616859), DGKA (115618694), DGKQ (115619929).
  Phosphatidate => CDP-diacylglycerol. CTP + Phosphatidate <=> Diphosphate + CDP-diacylglycerol (R01799, EC 2.7.7.41). Catalysed by phosphatidate cytidylyltransferase: CDS1 (115610894), CDS2 (115618385).
  1-Phosphatidyl-D-myo-inositol => 1-Phosphatidyl-1D-myo-inositol 4-phosphate. ATP + 1-Phosphatidyl-D-myo-inositol <=> ADP + 1-Phosphatidyl-1D-myo-inositol 4-phosphate (R03361, EC 2.7.1.67). Catalysed by phosphatidylinositol 4-kinase A: PI4KA (115614224); phosphatidylinositol 4-kinase type 2: PI4K2A (115608253), PI4K2B (115610480); phosphatidylinositol 4-kinase B: PI4KB (115602627).
  1-Phosphatidyl-1D-myo-inositol 4-phosphate => 1-Phosphatidyl-D-myo-inositol 4,5-bisphosphate. ATP + 1-Phosphatidyl-1D-myo-inositol 4-phosphate <=> ADP + 1-Phosphatidyl-D-myo-inositol 4,5-bisphosphate (R03469, EC 2.7.1.68). Catalysed by 1-phosphatidylinositol-4-phosphate 5-kinase: 115602527, PIP5K1C (115618330), PIP5K1B (115619633).
  1-Phosphatidyl-D-myo-inositol 4,5-bisphosphate => D-myo-Inositol 1,4,5-trisphosphate + 1,2-Diacyl-sn-glycerol. 1-Phosphatidyl-D-myo-inositol 4,5-bisphosphate + H2O <=> D-myo-Inositol 1,4,5-trisphosphate + 1,2-Diacyl-sn-glycerol (R03435, EC 3.1.4.11). Catalysed by phosphatidylinositol phospholipase C, gamma-1: 115613957, PLCG1; phosphatidylinositol phospholipase C, delta: PLCD4, PLCD1, PLCD3; phosphatidylinositol phospholipase C, beta: PLCB2, PLCB4, PLCB1; phosphatidylinositol phospholipase C, gamma-2: PLCG2; phosphatidylinositol phospholipase C, epsilon: PLCE1; phosphatidylinositol phospholipase C, zeta: PLCZ1.
  D-myo-Inositol 1,4,5-trisphosphate => 1D-myo-Inositol 1,4-bisphosphate. D-myo-Inositol 1,4,5-trisphosphate + H2O <=> 1D-myo-Inositol 1,4-bisphosphate + Orthophosphate (R03394, EC 3.1.3.56). Catalysed by inositol polyphosphate 5-phosphatase INPP5A: INPP5A (115608073).
  1D-myo-Inositol 1,4-bisphosphate => myo-Inositol 4-phosphate. 1D-myo-Inositol 1,3,4-trisphosphate + H2O <=> D-myo-Inositol 3,4-bisphosphate + Orthophosphate (R03427, EC 3.1.3.57). Catalysed by inositol polyphosphate 1-phosphatase: INPP1 (115618635).
  myo-Inositol 4-phosphate => myo-Inositol. myo-Inositol 4-phosphate + H2O <=> myo-Inositol + Orthophosphate (R01186, EC 3.1.3.25). Catalysed by myo-inositol-1(or 4)-monophosphatase: IMPA1, IMPA2.
  D-myo-Inositol 1,4,5-trisphosphate => 1D-myo-Inositol 1,3,4,5-tetrakisphosphate. ATP + D-myo-Inositol 1,4,5-trisphosphate <=> ADP + 1D-myo-Inositol 1,3,4,5-tetrakisphosphate (R03433, EC 2.7.1.127). Catalysed by 1D-myo-inositol-triphosphate 3-kinase: ITPKA (115606222), ITPKB (115613784).
  1D-myo-Inositol 1,3,4,5-tetrakisphosphate => 1D-myo-Inositol 1,3,4-trisphosphate. 1D-myo-Inositol 1,3,4,5-tetrakisphosphate + H2O <=> 1D-myo-Inositol 1,3,4-trisphosphate + Orthophosphate (R03430, EC 3.1.3.56). Catalysed by inositol polyphosphate 5-phosphatase INPP5A: INPP5A.
  1D-myo-Inositol 1,3,4-trisphosphate => D-myo-Inositol 3,4-bisphosphate. 1D-myo-Inositol 1,4-bisphosphate + H2O <=> myo-Inositol 4-phosphate + Orthophosphate (R03393, EC 3.1.3.57). Catalysed by inositol polyphosphate 1-phosphatase: INPP1.
  1D-myo-Inositol 1,3,4-trisphosphate => 1D-myo-Inositol 1,3,4,6-tetrakisphosphate. ATP + 1D-myo-Inositol 1,3,4-trisphosphate <=> ADP + 1D-myo-Inositol 1,3,4,6-tetrakisphosphate (R03429, EC 2.7.1.159). Catalysed by inositol-1,3,4-trisphosphate 5/6-kinase / inositol-tetrakisphosphate 1-kinase: ITPK1 (115606892).
  1D-myo-Inositol 1,3,4,6-tetrakisphosphate => 1D-myo-Inositol 1,3,4,5,6-pentakisphosphate. ATP + 1D-myo-Inositol 1,3,4,6-tetrakisphosphate <=> ADP + 1D-myo-Inositol 1,3,4,5,6-pentakisphosphate (R03478, EC 2.7.1.140). Catalysed by inositol-polyphosphate multikinase: IPMK (115608622).
  1D-myo-Inositol 1,3,4,5,6-pentakisphosphate => Phytic acid. Phytic acid + ADP <=> 1D-myo-Inositol 1,3,4,5,6-pentakisphosphate + ATP (R05202, EC 2.7.1.158). Catalysed by inositol-pentakisphosphate 2-kinase: IPPK (115614702).
  Phytic acid => 1-Diphosinositol pentakisphosphate. ATP + Phytic acid <=> ADP + 1-Diphosinositol pentakisphosphate (R05799, EC 2.7.4.24). Catalysed by inositol-hexakisphosphate/diphosphoinositol-pentakisphosphate 1-kinase: PPIP5K1 (115612921), PPIP5K2 (115619350).
  1-Diphosinositol pentakisphosphate => 1D-myo-Inositol 1,5-bis(diphosphate) 2,3,4,6-tetrakisphosphate. ATP + 1-Diphosinositol pentakisphosphate <=> ADP + 1D-myo-Inositol 1,5-bis(diphosphate) 2,3,4,6-tetrakisphosphate (R10548, EC 2.7.4.21). Catalysed by inositol-hexakisphosphate 5-kinase: IP6K3 (115602291), IP6K1 (115614369), IP6K2 (115614382).
  Phytic acid => 5-PP-InsP5. ATP + Phytic acid <=> ADP + 5-PP-InsP5 (R09087, EC 2.7.4.21). Catalysed by inositol-hexakisphosphate 5-kinase: IP6K3, IP6K1, IP6K2.
  5-PP-InsP5 => 1D-myo-Inositol 1,5-bis(diphosphate) 2,3,4,6-tetrakisphosphate. ATP + 5-PP-InsP5 <=> ADP + 1D-myo-Inositol 1,5-bis(diphosphate) 2,3,4,6-tetrakisphosphate (R08964, EC 2.7.4.24). Catalysed by inositol-hexakisphosphate/diphosphoinositol-pentakisphosphate 1-kinase: PPIP5K1, PPIP5K2.
  1D-myo-Inositol 1,3,4-trisphosphate => D-myo-Inositol 1,3-bisphosphate. 1D-myo-Inositol 1,3,4-trisphosphate + H2O <=> D-myo-Inositol 1,3-bisphosphate + Orthophosphate (R10950, EC 3.1.3.66). Catalysed by inositol polyphosphate-4-phosphatase: INPP4A (115604169), INPP4B (115610556).
  D-myo-Inositol 1,3-bisphosphate => Inositol 1-phosphate. D-myo-Inositol 1,3-bisphosphate + H2O <=> Inositol 1-phosphate + Orthophosphate (R03330, EC 3.1.3.64). Catalysed by myotubularin: MTM1 (115613067).
  1D-myo-Inositol 1,3,4,5-tetrakisphosphate => 1D-myo-Inositol 1,3,4,5,6-pentakisphosphate. ATP + 1D-myo-Inositol 1,3,4,5-tetrakisphosphate <=> ADP + 1D-myo-Inositol 1,3,4,5,6-pentakisphosphate (R10953, EC 2.7.1.151). Catalysed by inositol-polyphosphate multikinase: IPMK.
  D-myo-Inositol 1,4,5-trisphosphate => 1D-myo-Inositol 1,4,5,6-tetrakisphosphate. ATP + D-myo-Inositol 1,4,5-trisphosphate <=> ADP + 1D-myo-Inositol 1,4,5,6-tetrakisphosphate (R05800, EC 2.7.1.151). Catalysed by inositol-polyphosphate multikinase: IPMK.
  1D-myo-Inositol 1,4,5,6-tetrakisphosphate => 1D-myo-Inositol 1,3,4,5,6-pentakisphosphate. ATP + 1D-myo-Inositol 1,4,5,6-tetrakisphosphate <=> ADP + 1D-myo-Inositol 1,3,4,5,6-pentakisphosphate (R05801, EC 2.7.1.151). Catalysed by inositol-polyphosphate multikinase: IPMK.
  1-Phosphatidyl-D-myo-inositol 4,5-bisphosphate => 1-Phosphatidyl-1D-myo-inositol 4-phosphate. 1-Phosphatidyl-D-myo-inositol 4,5-bisphosphate + H2O <=> 1-Phosphatidyl-1D-myo-inositol 4-phosphate + Orthophosphate (R04404, EC 3.1.3.36). Catalysed by inositol polyphosphate 5-phosphatase INPP5B/F: OCRL (115613299), INPP5B (115616155); inositol polyphosphate 5-phosphatase INPP5E: INPP5E (115616951); synaptojanin: SYNJ1 (115604494), SYNJ2 (115613455).
  1-Phosphatidyl-1D-myo-inositol 4-phosphate => 1-Phosphatidyl-1D-myo-inositol 3,4-bisphosphate. ATP + 1-Phosphatidyl-1D-myo-inositol 4-phosphate <=> ADP + 1-Phosphatidyl-1D-myo-inositol 3,4-bisphosphate (R05795, EC 2.7.1.154). Catalysed by phosphatidylinositol-4-phosphate 3-kinase: PIK3C2B (115602285), PIK3C2G (115605664), PIK3C2A (115606321); phosphoinositide-3-kinase regulatory subunit alpha/beta/delta: 115611400, PIK3R2 (115618216), PIK3R1 (115619483).
  1-Phosphatidyl-1D-myo-inositol 3,4-bisphosphate => 1-Phosphatidyl-1D-myo-inositol 3-phosphate. D-myo-Inositol 3,4-bisphosphate + H2O <=> 1D-myo-Inositol 3-phosphate + Orthophosphate (R04372, EC 3.1.3.66). Catalysed by inositol polyphosphate-4-phosphatase: INPP4A, INPP4B.
  1-Phosphatidyl-1D-myo-inositol 3-phosphate => 1-Phosphatidyl-D-myo-inositol. 1-Phosphatidyl-1D-myo-inositol 3-phosphate + H2O <=> 1-Phosphatidyl-D-myo-inositol + Orthophosphate (R03363, EC 3.1.3.64, 3.1.3.67). Catalysed by myotubularin: MTM1; phosphatidylinositol-3,4,5-trisphosphate 3-phosphatase and dual-specificity protein phosphatase PTEN: PTEN (115608484).
  1-Phosphatidyl-D-myo-inositol => 1-Phosphatidyl-1D-myo-inositol 3-phosphate. ATP + 1-Phosphatidyl-D-myo-inositol <=> ADP + 1-Phosphatidyl-1D-myo-inositol 3-phosphate (R03362, EC 2.7.1.137, 2.7.1.154). Catalysed by phosphatidylinositol 3-kinase: PIK3C3 (115619678); phosphatidylinositol-4-phosphate 3-kinase: PIK3C2B, PIK3C2G, PIK3C2A; phosphoinositide-3-kinase regulatory subunit alpha/beta/delta: 115611400, PIK3R2, PIK3R1.
  1-Phosphatidyl-1D-myo-inositol 3-phosphate => 1-Phosphatidyl-1D-myo-inositol 3,5-bisphosphate. ATP + 1-Phosphatidyl-1D-myo-inositol 3-phosphate <=> ADP + 1-Phosphatidyl-1D-myo-inositol 3,5-bisphosphate (R05802, EC 2.7.1.150). Catalysed by 1-phosphatidylinositol-3-phosphate 5-kinase: PIKFYVE (115608742).
  1-Phosphatidyl-1D-myo-inositol 3,5-bisphosphate => 1-Phosphatidyl-1D-myo-inositol 5-phosphate. 1-Phosphatidyl-1D-myo-inositol 3,5-bisphosphate + H2O <=> 1-Phosphatidyl-1D-myo-inositol 5-phosphate + Orthophosphate (R10928, EC 3.1.3.95). Catalysed by myotubularin: MTM1; myotubularin-related protein 1/2: MTMR2 (115603674), MTMR1 (115613068); myotubularin-related protein 3/4: MTMR4 (115603117), MTMR3 (115614567); myotubularin-related protein 6/7/8: MTMR6 (115604543), MTMR7 (115610974), MTMR8 (115612510); myotubularin-related protein 14: MTMR14 (115614903).
  1-Phosphatidyl-1D-myo-inositol 5-phosphate => 1-Phosphatidyl-D-myo-inositol 4,5-bisphosphate. ATP + 1-Phosphatidyl-1D-myo-inositol 5-phosphate <=> ADP + 1-Phosphatidyl-D-myo-inositol 4,5-bisphosphate (R05803, EC 2.7.1.149). Catalysed by 1-phosphatidylinositol-5-phosphate 4-kinase: PIP4K2A (115605937), PIP4K2B (115617737), PIP4K2C (115618757).
  1-Phosphatidyl-D-myo-inositol 4,5-bisphosphate => Phosphatidylinositol-3,4,5-trisphosphate. ATP + 1-Phosphatidyl-D-myo-inositol 4,5-bisphosphate <=> ADP + Phosphatidylinositol-3,4,5-trisphosphate (R04545, EC 2.7.1.153). Catalysed by phosphatidylinositol-4,5-bisphosphate 3-kinase catalytic subunit alpha/beta/delta: PIK3CA (115611164), PIK3CB (115611766), PIK3CD (115617305); phosphoinositide-3-kinase regulatory subunit alpha/beta/delta: 115611400, PIK3R2, PIK3R1.
  Phosphatidylinositol-3,4,5-trisphosphate => 1-Phosphatidyl-D-myo-inositol 4,5-bisphosphate. Phosphatidylinositol-3,4,5-trisphosphate + H2O <=> 1-Phosphatidyl-D-myo-inositol 4,5-bisphosphate + Orthophosphate (R04513, EC 3.1.3.67). Catalysed by phosphatidylinositol-3,4,5-trisphosphate 3-phosphatase and dual-specificity protein phosphatase PTEN: PTEN.
  1-Phosphatidyl-D-myo-inositol 4,5-bisphosphate => 1-Phosphatidyl-1D-myo-inositol 5-phosphate. 1-Phosphatidyl-D-myo-inositol 4,5-bisphosphate + H2O <=> 1-Phosphatidyl-1D-myo-inositol 5-phosphate + Orthophosphate (R08981, EC 3.1.3.78). Catalysed by phosphatidylinositol-4,5-bisphosphate 4-phosphatase: PIP4P2 (115611265).
  Phosphatidylinositol-3,4,5-trisphosphate => 1-Phosphatidyl-1D-myo-inositol 3,4-bisphosphate. Phosphatidylinositol-3,4,5-trisphosphate + H2O <=> 1-Phosphatidyl-1D-myo-inositol 3,4-bisphosphate + Orthophosphate (R09827, EC 3.1.3.36, 3.1.3.86). Catalysed by inositol polyphosphate 5-phosphatase INPP5B/F: OCRL, INPP5B; phosphatidylinositol-3,4,5-trisphosphate 5-phosphatase 1: INPP5D (115612089); phosphatidylinositol-3,4,5-trisphosphate 5-phosphatase 2: INPPL1 (115603633), 115612462; inositol polyphosphate 5-phosphatase INPP5E: INPP5E; synaptojanin: SYNJ1, SYNJ2.
  1-Phosphatidyl-1D-myo-inositol 3,4-bisphosphate => 1-Phosphatidyl-1D-myo-inositol 4-phosphate. 1-Phosphatidyl-1D-myo-inositol 3,4-bisphosphate + H2O <=> 1-Phosphatidyl-1D-myo-inositol 4-phosphate + Orthophosphate (R06875, EC 3.1.3.64). Catalysed by myotubularin: MTM1.
  1-Phosphatidyl-1D-myo-inositol 4-phosphate => 1,2-Diacyl-sn-glycerol + 1D-myo-Inositol 1,4-bisphosphate. 1-Phosphatidyl-1D-myo-inositol 4-phosphate + H2O <=> 1D-myo-Inositol 1,4-bisphosphate + 1,2-Diacyl-sn-glycerol (R10952, EC 3.1.4.11). Catalysed by phosphatidylinositol phospholipase C, gamma-1: 115613957, PLCG1; phosphatidylinositol phospholipase C, delta: PLCD4, PLCD1, PLCD3; phosphatidylinositol phospholipase C, beta: PLCB2, PLCB4, PLCB1; phosphatidylinositol phospholipase C, gamma-2: PLCG2; phosphatidylinositol phospholipase C, epsilon: PLCE1; phosphatidylinositol phospholipase C, zeta: PLCZ1.
  1-Phosphatidyl-1D-myo-inositol 4-phosphate => 1-Phosphatidyl-D-myo-inositol. 1-Phosphatidyl-1D-myo-inositol 4-phosphate + H2O <=> 1-Phosphatidyl-D-myo-inositol + Orthophosphate (R11680, EC 3.1.3.-). Catalysed by phosphatidylinositol 4-phosphatase: SACM1L (115619537); phosphatidylinositol 4-phosphatase: INPP5F (115607920).
  1-Phosphatidyl-D-myo-inositol => 1-Phosphatidyl-1D-myo-inositol 5-phosphate. ATP + 1-Phosphatidyl-D-myo-inositol <=> ADP + 1-Phosphatidyl-1D-myo-inositol 5-phosphate (R10951, EC 2.7.1.150). Catalysed by 1-phosphatidylinositol-3-phosphate 5-kinase: PIKFYVE.

Other genes on the map
  115605423: calmodulin, striated muscle [K02183]
  CALM1 (115607428): calmodulin-1 [K02183]
  CALML4 (115612722): calmodulin-like protein 4 isoform X1 [K02183]
  CALM2 (115613433): LOW QUALITY PROTEIN: calmodulin-2 [K02183]
  PRKCA (115616723): protein kinase C alpha type [K02677; EC 2.7.11.13]
  ITPR1 (115614357): inositol 1,4,5-trisphosphate receptor type 1 isoform X1 [K04958]
  ITPR2 (115604669): inositol 1,4,5-trisphosphate receptor type 2 isoform X1 [K04959]
  ITPR3 (115602289): inositol 1,4,5-trisphosphate receptor type 3 [K04960]
  BPNT2 (115613082): Golgi-resident PAP phosphatase [K15759; EC 3.1.3.7]
  PRKCB (115606584): protein kinase C beta type isoform X1 [K19662; EC 2.7.11.13]
  PRKCG (115602904): LOW QUALITY PROTEIN: protein kinase C gamma type [K19663; EC 2.7.11.13]
